N(7)-methylguanine-tRNA biosynthesis in Helicobacter canadensis MIT 98-5491

Class: tRNA modification. Proteins placed by automatic annotation (unreviewed entries).

Member: tRNA (guanine(46)-N(7))-methyltransferase (EC 2.1.1.33). Genes: trmB (HCAN_0893, C5ZWT9)
  guanosine(46) in tRNA + S-adenosyl-L-methionine = N(7)-methylguanosine(46) in tRNA + S-adenosyl-L-homocysteine [RHEA:42708]
